Glutathione biosynthesis in Pontibacter ramchanderi

Class: Sulfur metabolism. Proteins placed by automatic annotation (unreviewed entries).

Sub-pathway: glutathione from L-cysteine and L-glutamate
Step 2 of 2: glutathione synthase (EC 6.3.2.3). Genes: gshB (BD749_2341, A0A2N3UCT8)
  gamma-L-glutamyl-L-cysteine + glycine + ATP = glutathione + ADP + phosphate + H(+) [RHEA:13557]
